KBase model GCF_000008665.1: Inositol phosphate metabolism
Organism: Archaeoglobus fulgidus DSM 4304
3 reactions and 2 genes.
The model file names no subsystems; reactions are grouped by the subsystem or pathway that their identifiers have in BiGG, VMH, KEGG or MetaCyc, so a group may be only a fragment of its pathway.

- H2O + Inositol 1-phosphate -> Phosphate + L-Inositol in the cytosol. 1D-myo-Inositol 1-phosphate phosphohydrolase (EC 3.1.3.25), encoded by suhB [AF_RS11960].
- Inositol 1-phosphate <-> D-glucose-6-phosphate in the cytosol. myo-Inositol-1-phosphate synthase, encoded by AF_RS09020.
- H2O + Inositol 4-phosphate -> Phosphate + L-Inositol in the cytosol. 1D-myo-Inositol 4-phosphate phosphohydrolase (EC 3.1.3.25), encoded by suhB [AF_RS11960].